Phenylpropanoid biosynthesis in Haemophilus parainfluenzae HK2019
Subsystem of AGORA2 Haemophilus parainfluenzae HK2019, a genome-scale metabolic model of Haemophilus parainfluenzae HK2019, version 2.01. It holds 4 reactions and 2 genes.
Reactions are grouped by the subsystem they have in other AGORA2 strains.

- Coniferaldehyde + H2O + NADP+ <-> Ferulate + 2 H+ + NADPH in the cytoplasm. Coniferyl aldehyde:NADP oxidoreductase, encoded by HMPREF1119_RS06155 or WP_005698257.1.
- Coniferaldehyde + H2O + NAD+ <-> Ferulate + 2 H+ + NADH in the cytoplasm. Coniferyl aldehyde:NAD oxidoreductase, encoded by HMPREF1119_RS06155 or WP_005698257.1.
- H2O + NADP+ + Sinapaldehyde <-> 2 H+ + NADPH + Sinapate in the cytoplasm. sinapoyl aldehyde:NADP oxidoreductase, encoded by WP_005698257.1 or HMPREF1119_RS06155.
- H2O + NAD+ + Sinapaldehyde <-> 2 H+ + NADH + Sinapate in the cytoplasm. sinapoyl aldehyde:NAD oxidoreductase, encoded by HMPREF1119_RS06155 or WP_005698257.1.